16bestgem Nannochloropsis gaditana, a genome-scale metabolic model of Microchloropsis gaditana: subsystems with one or two reactions (part 6 of 8)

phosphatidylserine biosynthesis I
- a phosphatidylcholine + L-serine => a phosphatidylserine + choline in the cytosol. phosphatidylcholine-serine O-phosphatidyltransferase, encoded by (Naga_100030g2) or (Naga_100382g1).

myxol-2' fucoside biosynthesis
- rhodopin => 1'-hydroxy-γ-carotene in the cytosol. lycopene beta cyclase, encoded by Naga_100005g43.

palmitoleate biosynthesis IV (fungi and animals)
- palmitoyl-CoA + 2 a ferrocytochrome b5 + dioxygen + 2 H+ => palmitoleoyl-CoA + 2 a ferricytochrome b5 + 2 H2O in the cytosol. RXN-10664, encoded by (Naga_100545g1) or (Naga_100027g27).
- palmitoleoyl-CoA + H2O => H+ + palmitoleate + CoA in the cytosol. RXN-10662, encoded by (Naga_100014g59) or (Naga_100219g2) or (Naga_100226g6) or (Naga_100059g5) or (Naga_100013g47).

sorgoleone biosynthesis
- palmitoyl-CoA + 2 a ferrocytochrome b5 + dioxygen + 2 H+ => palmitoleoyl-CoA + 2 a ferricytochrome b5 + 2 H2O in the cytosol. RXN-10664, encoded by (Naga_100545g1) or (Naga_100027g27).

methyl indole-3-acetate interconversion
- methyl (indol-3-yl)acetate + H2O => H+ + (indol-3-yl)acetate + methanol in the cytosol. carboxylesterase type b, encoded by (Naga_100044g12) or (Naga_100005g92 and Naga_100043g20) or (Naga_100065g28).

esterified suberin biosynthesis
- feruloyl-CoA + 16-hydroxypalmitate => CoA + 16-feruloyloxypalmitate in the cytosol. HHT, encoded by Naga_101288g2.

quercetin glucoside biosynthesis (Allium)
- UDP-α-D-glucose + quercetin => quercetin 4'-O-β-D-glucoside + UDP + H+ in the cytosol. RXN-10788, encoded by Naga_100136g3.

L-phenylalanine degradation II (anaerobic)
- L-phenylalanine + 2-oxoglutarate <=> 3-phenyl-2-oxopropanoate + L-glutamate in the cytosol. aspartate aminotransferase, encoded by (Naga_100041g30 and Naga_100010g40) or (Naga_100017g28) or (Naga_100010g40) or (Naga_100003g167) or (Naga_100041g30) or (Naga_100144g10) or (Naga_100063g5) or (Naga_100027g55).

L-phenylalanine degradation VI (Stickland reaction)
- L-phenylalanine + 2-oxoglutarate <=> 3-phenyl-2-oxopropanoate + L-glutamate in the cytosol. aspartate aminotransferase, encoded by (Naga_100041g30 and Naga_100010g40) or (Naga_100017g28) or (Naga_100010g40) or (Naga_100003g167) or (Naga_100041g30) or (Naga_100144g10) or (Naga_100063g5) or (Naga_100027g55).

phenylethylamine degradation I
- 2-phenylethylamine + dioxygen + H2O => phenylacetaldehyde + ammonium + hydrogen peroxide in the cytosol. phenylethylamine oxidase, encoded by (Naga_100118g4) or (Naga_100019g39) or (Naga_100203g9) or (Naga_100058g20) or (Naga_100097g5) or (Naga_100008g14) or (Naga_100023g33).

phosalacine biosynthesis
- 1-carboxyvinyl carboxyphosphonate => carboxyphosphinopyruvate in the cytosol. carboxyvinyl-carboxyphosphonate phosphorylmutase, encoded by Naga_100083g5.
- carboxyphosphinopyruvate + H+ => 3-(hydroxyphosphinoyl)pyruvate + CO2 in the cytosol. carboxyvinyl-carboxyphosphonate phosphorylmutase, encoded by Naga_100083g5.

phosphinothricin tripeptide biosynthesis
- 1-carboxyvinyl carboxyphosphonate => carboxyphosphinopyruvate in the cytosol. carboxyvinyl-carboxyphosphonate phosphorylmutase, encoded by Naga_100083g5.
- carboxyphosphinopyruvate + H+ => 3-(hydroxyphosphinoyl)pyruvate + CO2 in the cytosol. carboxyvinyl-carboxyphosphonate phosphorylmutase, encoded by Naga_100083g5.

superpathway of sulfide oxidation (Acidithiobacillus ferrooxidans)
- 2 S-sulfanylglutathione + a reduced two electron carrier <=> bisorganyltrisulfane + hydrogen sulfide + an oxidized electron carrier in the cytosol. RXN-10851, no gene assigned.

peptidoglycan biosynthesis III (mycobacteria)
- UDP-N-acetyl-α-D-muramoyl-L-alanyl-γ-D-glutamyl-meso-2,6-diaminopimeloyl-D-alanyl-D-alanine + trans,octacis-decaprenyl phosphate => Mur2Ac(oyl-L-Ala-γ-D-Glu-DAP-D-Ala-D-Ala)-PP-Dec + UMP in the cytosol. RXN-11028, encoded by Naga_100136g14.

capsiconiate biosynthesis
- H+ + feruloyl-CoA + NADPH => CoA + coniferaldehyde + NADP+ in the cytosol. Coniferyl aldehyde:NADP+ oxidoreductase (CoA-cinnamoylating), encoded by Naga_100058g21 and Naga_101246g1 and Naga_100008g75 and Naga_102087g1.
- coniferyl alcohol + NADP+ <=> coniferaldehyde + NADPH + H+ in the cytosol. coniferyl alcohol:NADP+ oxidoreductase, encoded by (Naga_100017g10) or (Naga_100592g1) or (Naga_100795g1).

seleno-amino acid detoxification and volatilization II
- S-adenosyl-L-methionine + L-selenomethionine => S-adenosyl-L-homocysteine + Se-methyl-Se-L-methionine in the cytosol. S-Adenosyl-L-methionine:L-methionine S-methyltransferase, encoded by Naga_100115g19.

seleno-amino acid detoxification and volatilization I
- S-adenosyl-L-methionine + L-selenomethionine => S-adenosyl-L-homocysteine + Se-methyl-Se-L-methionine in the cytosol. S-Adenosyl-L-methionine:L-methionine S-methyltransferase, encoded by Naga_100115g19.

thymine degradation
- 5,6-dihydrothymine + H2O <=> 3-(carbamoylamino)-2-methylpropanoate + H+ in the cytosol. 5,6-Dihydrothymine amidohydrolase, encoded by Naga_100037g13.
- 3-(carbamoylamino)-2-methylpropanoate + H2O + 2 H+ => (R)-3-amino-2-methylpropanoate + ammonium + CO2 in the cytosol. 3-Ureidoisobutyrate amidohydrolase, encoded by Naga_100008g12.

homocarnosine biosynthesis
- 4-aminobutanoate + L-histidine + ATP => H+ + homocarnosine + ADP + phosphate in the cytosol. L-histidine:4-aminobutanoate ligase (ADP-forming), encoded by (Naga_100004g33) or (Naga_100079g2) or (Naga_100001g134) or (Naga_100001g134 and Naga_100004g33) or (Naga_100079g2 and Naga_100053g29).

caffeoylglucarate biosynthesis
- trans-caffeate + CoA + ATP => (E)-caffeoyl-CoA + AMP + diphosphate in the cytosol. 3,4-Dihydroxy-trans-cinnamate:CoA ligase (AMP-forming), encoded by Naga_100010g110.

trans-caffeate degradation (aerobic)
- trans-caffeate + CoA + ATP => (E)-caffeoyl-CoA + AMP + diphosphate in the cytosol. 3,4-Dihydroxy-trans-cinnamate:CoA ligase (AMP-forming), encoded by Naga_100010g110.

suberin monomers biosynthesis
- trans-caffeate + CoA + ATP => (E)-caffeoyl-CoA + AMP + diphosphate in the cytosol. 3,4-Dihydroxy-trans-cinnamate:CoA ligase (AMP-forming), encoded by Naga_100010g110.

pyridoxal 5'-phosphate biosynthesis II
- aldehydo-D-ribose 5-phosphate + D-glyceraldehyde 3-phosphate + L-glutamine => H+ + pyridoxal 5'-phosphate + L-glutamate + phosphate + 3 H2O in the cytosol. D-ribose 5-phosphate,D-glyceraldehyde 3-phosphate pyridoxal 5'-phosphate-lyase, encoded by (Naga_100009g76) or (Naga_100043g37) or (Naga_100008g90).

peptidoglycan biosynthesis V (beta-lactam resistance)
- UDP-N-acetyl-α-D-muramoyl-L-alanyl-γ-D-glutamyl-L-lysyl-D-alanine + di-trans,octa-cis-undecaprenyl phosphate => Und-PP-Mur2Ac-L-Ala-γ-D-Glu-L-Lys-D-Ala + UMP in the cytosol. RXN-11347, encoded by Naga_100136g14.

ceramide degradation
- a ceramide + H2O => a fatty acid + a sphingoid base in the cytosol. Ceramidase, encoded by Naga_100250g3.
- a sphingoid base + ATP => a sphingoid 1-phosphate + ADP + H+ in the cytosol. sphingosine kinase, encoded by Naga_100002g79.

8-amino-7-oxononanoate biosynthesis II
- a pimeloyl-[acp] + L-alanine + H+ => (8S)-8-amino-7-oxononanoate + CO2 + a soluble [acyl-carrier protein] in the cytosol. 8-amino-7-oxononanoate synthase, encoded by (Naga_100105g12) or (Naga_100041g20) or (Naga_100093g19).

8-amino-7-oxononanoate biosynthesis I
- a pimeloyl-[acp] + L-alanine + H+ => (8S)-8-amino-7-oxononanoate + CO2 + a soluble [acyl-carrier protein] in the cytosol. 8-amino-7-oxononanoate synthase, encoded by (Naga_100105g12) or (Naga_100041g20) or (Naga_100093g19).

8-amino-7-oxononanoate biosynthesis IV
- a pimeloyl-[acp] + L-alanine + H+ => (8S)-8-amino-7-oxononanoate + CO2 + a soluble [acyl-carrier protein] in the cytosol. 8-amino-7-oxononanoate synthase, encoded by (Naga_100105g12) or (Naga_100041g20) or (Naga_100093g19).

farnesylcysteine salvage pathway
- S-(2E,6E)-farnesyl-L-cysteine + dioxygen + H2O => (2E,6E)-farnesal + L-cysteine + hydrogen peroxide in the cytosol. prenylcysteine oxidase, encoded by Naga_100008g14.
- CTP + (2E,6E)-farnesol => CDP + (2E,6E)-farnesyl phosphate + H+ in the cytosol. CTP:2-trans,6-trans-farnesol O-phosphotransferase, encoded by (Naga_100002g146) or (Naga_100819g2).

arachidonate biosynthesis I (6-desaturase, lower eukaryotes)
- a [glycerolipid]-linoleate + dioxygen + 2 a ferrocytochrome b5 + 2 H+ => a [glycerolipid]-γ-linolenate + 2 a ferricytochrome b5 + 2 H2O in the cytosol. delta-6 fatty acid desaturase, encoded by Naga_100061g21.
- a [glycerolipid]-di-homo-γ-linolenate + 2 a ferrocytochrome b5 + dioxygen + 2 H+ => a [glycerolipid]-arachidonate + 2 a ferricytochrome b5 + 2 H2O in the cytosol. di-homo-γ-linolenate Δ5 desaturase, encoded by (Naga_101483g1) or (Naga_100273g7).

sulfolactate degradation I
- (2S)-3-sulfolactate + NAD+ <=> 3-sulfopyruvate + NADH + H+ in the cytosol. (R)-2-Hydroxyacid:NAD+ oxidoreductase, encoded by Naga_100201g13.

sulfolactate degradation III
- L-cysteate + 2-oxoglutarate <=> 3-sulfopyruvate + L-glutamate in the cytosol. aspartate aminotransferase, encoded by (Naga_100017g28) or (Naga_100010g40) or (Naga_100041g30 and Naga_100010g40) or (Naga_100041g30) or (Naga_100144g10) or (Naga_100063g5) or (Naga_100027g55).

coenzyme M biosynthesis II
- L-cysteate + 2-oxoglutarate <=> 3-sulfopyruvate + L-glutamate in the cytosol. aspartate aminotransferase, encoded by (Naga_100017g28) or (Naga_100010g40) or (Naga_100041g30 and Naga_100010g40) or (Naga_100041g30) or (Naga_100144g10) or (Naga_100063g5) or (Naga_100027g55).

juvenile hormone III biosynthesis I
- (2E,6E)-farnesyl diphosphate + H2O => H+ + (2E,6E)-farnesyl phosphate + phosphate in the cytosol. farnesyl diphosphate phosphatase, encoded by Naga_100063g25.

neurosporaxanthin biosynthesis
- torulene + dioxygen => 4'-apo-β-carotenal + 3-methylbut-2-enal in the cytosol. Carotenoid oxygenase, encoded by Naga_100083g22.
- all-trans-3,4-didehydrolycopene => apo-4'-lycopenal in the cytosol. Carotenoid oxygenase, encoded by Naga_100083g22.

spermine and spermidine degradation I
- N1-acetylspermidine + dioxygen + H2O => putrescine + 3-acetamidopropanal + hydrogen peroxide in the cytosol. N1-acetylspermidine:oxygen oxidoreductase (3-acetamidopropanal-forming), encoded by Naga_100375g5.

L-ascorbate degradation IV
- L-idonate + NAD+ => 5-dehydro-D-gluconate + NADH + H+ in the cytosol. L-Idonate:NAD oxidoreductase, encoded by Naga_100057g10.

globo-series glycosphingolipids biosynthesis
- UDP-α-D-galactose + a β-D-glucosyl-N-acylsphingosine => a lactosylceramide + H+ + UDP in the cytosol. 1-4 galactosyltransferase, encoded by Naga_100535g2.
- CMP-N-acetyl-β-neuraminate + SSEA-3 => SSEA-4 + CMP + H+ in the cytosol. RXN-18299, encoded by Naga_100080g26.

ganglio-series glycosphingolipids biosynthesis
- UDP-α-D-galactose + a β-D-glucosyl-N-acylsphingosine => a lactosylceramide + H+ + UDP in the cytosol. 1-4 galactosyltransferase, encoded by Naga_100535g2.
- CMP-N-acetyl-β-neuraminate + a ganglioside GA1 => CMP + H+ + a ganglioside GM1b in the cytosol. RXN-18287, encoded by Naga_100080g26.

neolacto-series glycosphingolipids biosynthesis
- UDP-α-D-galactose + a β-D-glucosyl-N-acylsphingosine => a lactosylceramide + H+ + UDP in the cytosol. 1-4 galactosyltransferase, encoded by Naga_100535g2.

solasodine glycosylation
- UDP-α-D-glucose + solasodine => UDP + solasodine 3-O-β-D-glucoside + H+ in the cytosol. sterol 3-beta-glucosyltransferase, encoded by Naga_100022g16.

L-rhamnose degradation II
- L-Rhamnose <=> L-rhamnofuranose in the cytosol. L-rhamnose pyranase, no gene assigned.

L-rhamnose degradation III
- L-Rhamnose <=> L-rhamnofuranose in the cytosol. L-rhamnose pyranase, no gene assigned.

rhamnogalacturonan type I degradation II (bacteria)
- a rhamnogalacturonan type I + H2O => [rhamnogalacturonan I oligosaccharide]-α-L-rhamnose + 4-deoxy-4,5-unsaturated α-D-galactopyranosyluronate-[rhamnogalacturonan I oligosaccharide] in the cytosol. RG-lyase, encoded by (Naga_100038g10 and Naga_100070g27) or (Naga_100038g10) or (Naga_100406g1) or (Naga_100070g27).

sulfoquinovosyl diacylglycerol biosynthesis
- UDP-α-D-glucose + sulfite + H+ => UDP-α-D-sulfoquinovopyranose + H2O in the cytosol. udp-sulfoquinovose synthase, encoded by (Naga_100027g23) or (Naga_102384g1) or (Naga_100038g9).

galactolipid biosynthesis II
- UDP-α-D-galactose + a 1,2-diacyl-3-O-(β-D-galactopyranosyl)-sn-glycerol => H+ + an α,β-digalactosyldiacylglycerol + UDP in the cytosol. digalactosyldiacylglycerol synthase 1, encoded by Naga_100010g107.

L-ascorbate degradation II (bacterial, aerobic)
- hydrogen peroxide + 2 L-ascorbate => 2 H2O + L-ascorbate + dehydroascorbate in the cytosol. l-ascorbate peroxidase, encoded by (Naga_100005g10) or (Naga_101473g1 and Naga_101335g1).
- dehydroascorbate + H2O => 2,3-didehydro-L-gulonate in the cytosol. L-Dehydroascorbate lactonohydrolase, no gene assigned.

tRNA-uridine 2-thiolation (cytoplasmic)
- S-adenosyl-L-methionine + a carboxymethyluridine34 in tRNA => a 5-(2-methoxy-2-oxoethyl)uridine34 in tRNA + S-adenosyl-L-homocysteine in the cytosol. ABH8, encoded by (Naga_100004g116) or (Naga_100548g2) or (Naga_100004g116 and Naga_100922g3) or (Naga_100105g3).

fatty acid beta-oxidation V (unsaturated, odd number, di-isomerase-dependent)
- a (3E,5Z)-alka-3,5-dienoyl-CoA => a (2E,4E)-2,4-dienoyl-CoA in the cytosol. RXN-12520, encoded by Naga_100009g108.

methylthiopropanoate degradation I (cleavage)
- 3-(methylsulfanyl)propanoate + CoA + ATP => 3-(methylsulfanyl)propanoyl-CoA + AMP + diphosphate in the cytosol. 3-methylmercaptopropionyl-CoA ligase, encoded by Naga_100245g4.

retinoate biosynthesis I
- an all-trans retinol-[cellular-retinol-binding-protein] + NAD+ => an all-trans retinal-[cellular-retinol-binding-protein] + NADH + H+ in the cytosol. epidermal retinol dehydrogenase 2, encoded by (Naga_100002g151 and Naga_100641g4 and Naga_100002g152) or (Naga_100073g10) or (Naga_100008g96 and Naga_100017g16) or (Naga_100148g2) or (Naga_100641g4) or (Naga_100002g152) or (Naga_100159g6) or (Naga_100002g151).

L-alanine biosynthesis III
- L-cysteine + an unsulfurated => L-alanine + a sulfurated in the cytosol. cysteine desulfurase, encoded by (Naga_100056g24) or (Naga_100059g29) or (Naga_100064g12) or (Naga_102288g1).

thiamine diphosphate biosynthesis II (Bacillus)
- 2-(2-carboxy-4-methylthiazol-5-yl)ethyl phosphate + 4-amino-2-methyl-5-(diphosphooxymethyl)pyrimidine + 2 H+ => thiamine phosphate + CO2 + diphosphate in the cytosol. 2-methyl-4-amino-5-hydroxymethylpyrimidine-diphosphate:2-(2-carboxy-4-methylthiazol-5-yl)ethyl phosphate 2-methyl-4-aminopyrimidine-5-methenyltransferase, encoded by Naga_100104g3.

thiamine diphosphate biosynthesis III (Staphylococcus)
- 2-(2-carboxy-4-methylthiazol-5-yl)ethyl phosphate + 4-amino-2-methyl-5-(diphosphooxymethyl)pyrimidine + 2 H+ => thiamine phosphate + CO2 + diphosphate in the cytosol. 2-methyl-4-amino-5-hydroxymethylpyrimidine-diphosphate:2-(2-carboxy-4-methylthiazol-5-yl)ethyl phosphate 2-methyl-4-aminopyrimidine-5-methenyltransferase, encoded by Naga_100104g3.
- thiamine + ATP => H+ + thiamine diphosphate + AMP in the cytosol. thiamin pyrophosphokinase 1, encoded by (Naga_100475g4) or (Naga_100071g11) or (Naga_100451g2) or (Naga_100001g26).

thiamine diphosphate biosynthesis I (E. coli)
- 2-[(2R,5Z)-2-carboxy-4-methylthiazol-5(2H)-ylidene]ethyl phosphate + 4-amino-2-methyl-5-(diphosphooxymethyl)pyrimidine + 2 H+ => thiamine phosphate + CO2 + diphosphate in the cytosol. thiamin phosphate synthase, encoded by Naga_100104g3.

base-degraded thiamine salvage
- aminomethylpyrimidine + H2O => 4-amino-2-methyl-5-pyrimidinemethanol + ammonium in the cytosol. 4-amino-5-aminomethyl-2-methylpyrimidine aminohydrolase, encoded by (Naga_100181g6) or (Naga_100104g3) or (Naga_100008g110).

cholesterol degradation to androstenedione II (cholesterol dehydrogenase)
- 3,24-dioxocholest-4-en-26-oyl-CoA + CoA => 3-oxochol-4-en-24-oyl-CoA + propanoyl-CoA in the cytosol. sterol carrier protein 2, encoded by Naga_100569g6.

sitosterol degradation to androstenedione
- 3,24-dioxocholest-4-en-26-oyl-CoA + CoA => 3-oxochol-4-en-24-oyl-CoA + propanoyl-CoA in the cytosol. sterol carrier protein 2, encoded by Naga_100569g6.

cholesterol degradation to androstenedione I (cholesterol oxidase)
- 3,24-dioxocholest-4-en-26-oyl-CoA + CoA => 3-oxochol-4-en-24-oyl-CoA + propanoyl-CoA in the cytosol. sterol carrier protein 2, encoded by Naga_100569g6.

selenate reduction
- ATP + H+ + selenate => adenosine 5'-phosphoselenate + diphosphate in the cytosol. sulfate adenylyltransferase, encoded by (Naga_100462g3) or (Naga_100004g164) or (Naga_100016g21) or (Naga_100359g2).

lipoate salvage II
- a [lipoyl-carrier protein]-N6-[(R)-lipoyl]-L-lysine + H2O => a [lipoyl-carrier protein]-L-lysine + (R)-lipoate in the cytosol. lipoamidase, encoded by (Naga_100205g10) or (Naga_100202g5 and Naga_100205g10) or (Naga_100202g5).

alginate degradation
- a 4-deoxy-α-L-erythro-hex-4-enopyranuronoside => 4-deoxy-L-erythro-hex-4-enopyranuronate in the cytosol. RXN-13034, encoded by Naga_100002g154.

lipoate biosynthesis and incorporation III (Bacillus)
- an octanoyl-[acp] + [glycine cleavage system lipoyl-carrier protein]-L-lysine => H+ + a [glycine-cleavage complex H protein] N6-octanoyl-L-lysine + a soluble [acyl-carrier protein] in the cytosol. octanoyl:GcvH transferase, encoded by (Naga_100019g38) or (Naga_100024g64) or (Naga_100004g29) or (Naga_100014g80 and Naga_100773g2) or (Naga_100773g2) or (Naga_100014g80) or (Naga_100008g128).
- 2 S-adenosyl-L-methionine + a [lipoyl-carrier protein] N6-octanoyl-L-lysine + an [Fe-S] cluster scaffold protein carrying a [4Fe-4S]+2 cluster + 6 H+ + 2 a reduced ferredoxin [iron-sulfur] cluster => a [lipoyl-carrier protein]-N6-[(R)-dihydrolipoyl]-L-lysine + 2 5'-deoxyadenosine + 2 L-methionine + an [Fe-S] cluster scaffold protein + 2 S2- + 4 Fe2+ + 2 an oxidized ferredoxin [iron-sulfur] cluster in the cytosol. lipoic acid synthetase, encoded by (Naga_100271g6) or (Naga_100050g5) or (Naga_100004g150) or (Naga_100003g126) or (Naga_100466g2) or (Naga_100466g2 and Naga_100004g150) or (Naga_100221g11) or (Naga_100221g3) or (Naga_100773g2).

caffeine degradation I (main, plants)
- 3-methylxanthine + NAD(P)H + dioxygen + H+ => xanthine + NAD(P)+ + formaldehyde + H2O in the cytosol. rxn07757, encoded by Naga_100002g75.

jasmonic acid biosynthesis
- dioxygen + α-linolenate => 13(S)-HPOTE in the cytosol. rxn07659, encoded by Naga_100099g2.
- (+)-7-epi-jasmonate <=> (-)-jasmonate in the cytosol. RXN-745, no gene assigned.

heptadecane biosynthesis
- stearate + a soluble [acyl-carrier protein] + ATP => a stearoyl-[acp] + AMP + diphosphate in the cytosol. acyl-[acyl-carrier-protein] synthetase  (n-C18:0), encoded by (Naga_100047g8 and Naga_101051g1) or (Naga_101051g1) or (Naga_100047g8).

N1-methyl-N3-aminocarboxypropyl-pseudouridine-modified rRNA biosynthesis
- S-adenosyl-L-methionine + a 18S rRNA pseudouridine => S-adenosyl-L-homocysteine + an 18S rRNA N1-methylpseudouridine + H+ in the cytosol. 18S rRNA (pseudouridine1191-N1)-methyltransferase, encoded by Naga_100005g75.

icosapentaenoate biosynthesis II (6-desaturase, mammals)
- α-linolenoyl-CoA + dioxygen + 2 a ferrocytochrome b5 + 2 H+ => stearidonoyl-CoA + 2 H2O + 2 a ferricytochrome b5 in the cytosol. α-linolenoyl-CoA Δ6-desaturase, encoded by Naga_101483g1.

4-hydroxy-2-nonenal detoxification
- S-(4-hydroxy-nonenal-3-yl)-L-cysteine + acetyl-CoA => 4-hydroxy-2-nonenal-N-acetyl-L-cysteine + CoA + H+ in the cytosol. RXN-13678, encoded by Naga_100059g31.

quercetin glucoside degradation (Allium)
- quercetin 4'-O-β-D-glucoside + H2O => quercetin + D-glucopyranose in the cytosol. RXN-13785, encoded by (Naga_100101g14) or (Naga_100464g2) or (Naga_100007g96 and Naga_100705g2) or (Naga_100034g4) or (Naga_100017g64).

rutin degradation (plants)
- rutin + H2O => quercetin-3-O-β-D-glucoside + β-L-rhamnopyranose in the cytosol. rutin rhamnosidase, encoded by (Naga_100232g7) or (Naga_100136g2).

phosphatidylserine biosynthesis II
- a phosphatidylethanolamine + L-serine <=> a phosphatidylserine + ethanolamine in the cytosol. L-1-phosphatidylethanolamine:L-serine phosphatidyltransferase, encoded by (Naga_100030g2) or (Naga_100382g1).

phosphatidylethanolamine biosynthesis III
- a phosphatidylethanolamine + L-serine <=> a phosphatidylserine + ethanolamine in the cytosol. L-1-phosphatidylethanolamine:L-serine phosphatidyltransferase, encoded by (Naga_100030g2) or (Naga_100382g1).

pinolenate and coniferonate biosynthesis
- a [glycerolipid]-α-linolenate + 2 a ferrocytochrome b5 + dioxygen + 2 H+ => a [glycerolipid]-coniferonate + 2 a ferricytochrome b5 + 2 H2O in the cytosol. RXN-13857, encoded by (Naga_101766g1) or (Naga_100042g12) or (Naga_101766g1 and Naga_100042g12) or (Naga_101483g1).
- a [glycerolipid]-linoleate + 2 a ferrocytochrome b5 + dioxygen + 2 H+ => a [glycerolipid]-pinolenate + 2 a ferricytochrome b5 + 2 H2O in the cytosol. RXN-13858, encoded by (Naga_101766g1) or (Naga_100042g12) or (Naga_101766g1 and Naga_100042g12) or (Naga_101483g1).

7-dehydroporiferasterol biosynthesis
- 22-dihydrochondrillasterol + dioxygen + 2 a ferrocytochrome b5 + 2 H+ => porifersta-5,7-dienol + 2 H2O + 2 a ferricytochrome b5 in the cytosol. RXN-13892, encoded by (Naga_100461g3) or (Naga_100017g62).

tunicamycin biosynthesis
- UMP + H2O => uridine + phosphate in the cytosol. 5 -nucleotidase domain-containing, encoded by (Naga_100005g82) or (Naga_100431g2) or (Naga_100029g5) or (Naga_100260g7) or (Naga_100670g2) or (Naga_100169g5) or (Naga_100136g7) or (Naga_100237g3) or (Naga_100274g1) or (Naga_100142g3).

indole-3-acetate biosynthesis V (bacteria and fungi)
- (indol-3-yl)acetonitrile + 2 H2O => (indol-3-yl)acetate + ammonium in the cytosol. 3-Indoleacetonitrile aminohydrolase, encoded by (Naga_100008g12) or (Naga_100941g2).

indole glucosinolate activation (herbivore attack)
- (indol-3-yl)acetonitrile + 2 H2O => (indol-3-yl)acetate + ammonium in the cytosol. 3-Indoleacetonitrile aminohydrolase, encoded by (Naga_100008g12) or (Naga_100941g2).

arginomycin biosynthesis
- CMP + H2O => cytosine + D-ribofuranose 5-phosphate in the cytosol. Cytidine-5'-monophosphate phosphoribo(deoxyribo)hydrolase, encoded by Naga_100180g10.

blasticidin S biosynthesis
- CMP + H2O => cytosine + D-ribofuranose 5-phosphate in the cytosol. Cytidine-5'-monophosphate phosphoribo(deoxyribo)hydrolase, encoded by Naga_100180g10.

ethylene biosynthesis II (microbes)
- H+ + H2O + (S)-1-pyrroline-5-carboxylate <=> L-glutamate-5-semialdehyde in the cytosol. L-glutamate 5-semialdehyde dehydratase (spontaneous), no gene assigned.
- L-glutamate-5-semialdehyde + H2O + NAD+ => L-glutamate + NADH + 2 H+ in the cytosol. delta-1-pyrroline-5-carboxylate dehydrogenase 1 protein, encoded by (Naga_100963g2) or (Naga_102301g1).

ginkgotoxin biosynthesis
- pyridoxine 5'-phosphate + H2O => pyridoxine + phosphate in the cytosol. pyridoxine-5'-phosphate phosphohydrolase, encoded by Naga_100006g87 and Naga_100005g112.

5'-deoxyadenosine degradation I
- 5'-deoxyadenosine + phosphate => 5-deoxy-α-D-ribose 1-phosphate + adenine in the cytosol. RXN-14304, encoded by Naga_100231g4.
- 5-deoxy-α-D-ribose 1-phosphate <=> 5-deoxy-D-ribulose 1-phosphate in the cytosol. RXN-21315, encoded by (Naga_100002g50) or (Naga_100310g4).

[2Fe-2S] iron-sulfur cluster biosynthesis
- L-cysteine + a [cysteine desulfurase]-S-sulfanyl-[disordered-form scaffold protein] complex => L-alanine + an S-sulfanyl-[cysteine desulfurase]-S-sulfanyl-[disordered-form scaffold protein] complex in the cytosol. cysteine desulfurase, encoded by (Naga_100059g29) or (Naga_100056g24) or (Naga_100064g12) or (Naga_102288g1).
- L-cysteine + an [L-cysteine desulfurase] => L-alanine + an S-sulfanyl-[L-cysteine desulfurase] in the cytosol. cysteine desulfurase, encoded by (Naga_100059g29) or (Naga_100056g24) or (Naga_100064g12) or (Naga_102288g1).

methylwyosine biosynthesis
- S-adenosyl-L-methionine + guanine37 in tRNAPhe => an N1-methylguanine37 in tRNAPhe + S-adenosyl-L-homocysteine + H+ in the cytosol. RXN-14517, encoded by (Naga_100111g6 and Naga_100030g10) or (Naga_100796g1 and Naga_100796g4) or (Naga_100030g10) or (Naga_100111g6).
- S-adenosyl-L-methionine + an N1-methylguanine37 in tRNAPhe + pyruvate => 4-demethylwyosine37 in tRNAPhe + L-methionine + 5'-deoxyadenosine + CO2 + H2O in the cytosol. RXN-14516, encoded by Naga_100631g3.

wybutosine biosynthesis
- S-adenosyl-L-methionine + 7-[(3S)-(3-amino-3-carboxypropyl)]-wyosine37 in tRNAPhe => 7-[(3S)-4-methoxy-(3-amino-3-carboxypropyl)]-wyosine37 in tRNAPhe + S-adenosyl-L-homocysteine in the cytosol. RXN-14528, encoded by Naga_100059g31.
- S-adenosyl-L-methionine + 7-[(3S)-4-methoxy-(3-amino-3-carboxypropyl)]-wyosine37 in tRNAPhe + CO2 => wybutosine37 in tRNAPhe + S-adenosyl-L-homocysteine + 2 H+ in the cytosol. RXN-14520, encoded by Naga_100059g31.

Escherichia coli serotype O:86 O antigen biosynthesis
- α-D-GalNAc-(1→3)-α-D-GalNAc-PP-Und + UDP-α-D-galactose => β-D-Gal-(1→3)-α-D-GalNAc-(1→3)-α-D-GalNAc-PP-Und + UDP + H+ in the cytosol. RXN-14561, encoded by (Naga_101387g1) or (Naga_100826g2) or (Naga_100025g38).

Escherichia coli serotype O:127 O antigen biosynthesis
- α-D-GalNAc-(1→3)-α-D-GalNAc-PP-Und + UDP-α-D-galactose => β-D-Gal-(1→3)-α-D-GalNAc-(1→3)-α-D-GalNAc-PP-Und + UDP + H+ in the cytosol. RXN-14561, encoded by (Naga_101387g1) or (Naga_100826g2) or (Naga_100025g38).

N6-L-threonylcarbamoyladenosine37-modified tRNA biosynthesis
- L-threonine + hydrogencarbonate + ATP <=> (L-threonylcarbamoyl)adenylate + H2O + diphosphate in the cytosol. ATP:L-threonyl,bicarbonate adenylyltransferase, encoded by Naga_100094g7.
- (L-threonylcarbamoyl)adenylate + an adenine37 in tRNA => an N6-L-threonylcarbamoyladenine37 in tRNA + AMP + H+ in the cytosol. RXN-14570, encoded by (Naga_100042g17) or (Naga_100002g44).

oleate beta-oxidation (reductase-dependent, yeast)
- (3E,5Z)-tetradeca-3,5-dienoyl-CoA <=> (2E,4E)-tetradeca-2,4-dienoyl-CoA in the cytosol. RXN-14714, encoded by Naga_100009g108.

L-lysine degradation X
- glutarate semialdehyde + NADP+ + H2O => glutarate + NADPH + 2 H+ in the cytosol. RXN-8182, encoded by (Naga_100031g34) or (Naga_100009g74).
- succinyl-CoA + glutarate <=> succinate + glutaryl-CoA in the cytosol. RXN-14724, encoded by Naga_100205g12.

L-lysine degradation IV
- glutarate semialdehyde + NADP+ + H2O => glutarate + NADPH + 2 H+ in the cytosol. RXN-8182, encoded by (Naga_100031g34) or (Naga_100009g74).
- succinyl-CoA + glutarate <=> succinate + glutaryl-CoA in the cytosol. RXN-14724, encoded by Naga_100205g12.

L-arabinose degradation I
- L-Arabinofuranose <=> L-Arabinose in the cytosol. RXN-14809, no gene assigned.

L-arabinose degradation III
- L-Arabinofuranose <=> L-Arabinose in the cytosol. RXN-14809, no gene assigned.

L-arabinose degradation V
- L-Arabinofuranose <=> L-Arabinose in the cytosol. RXN-14809, no gene assigned.

lincomycin A biosynthesis
- keto-D-fructose 6-phosphate <=> β-D-fructofuranose 6-phosphate in the cytosol. RXN-14812, no gene assigned.

(5R)-carbapenem carboxylate biosynthesis
- an electron-transfer quinone + L-proline => an electron-transfer quinol + H+ + (S)-1-pyrroline-5-carboxylate in the cytosol. proline dehydrogenase, encoded by Naga_100141g8.

phospholipid remodeling (phosphatidate, yeast)
- oleoyl-CoA + 1-oleoyl-sn-glycerol 3-phosphate => bisoleoyl phosphatidate + CoA in the cytosol. 1-acyl-sn-glycerol-3-phosphate acyltransferase, encoded by (Naga_100002g46) or (Naga_100114g5) or (Naga_100015g9) or (Naga_100877g1 and Naga_100904g1 and Naga_100007g86) or (Naga_101541g1) or (Naga_100154g3) or (Naga_100695g3 and Naga_102294g1) or (Naga_100192g6) or (Naga_100677g1) or (Naga_100055g28) or (Naga_102685g1 and Naga_100677g1) or (Naga_100501g5) or (Naga_100007g86) or (Naga_102294g1) or (Naga_100695g3).
- bisoleoyl phosphatidate + H2O => 1-oleoyl-sn-glycerol 3-phosphate + oleate + H+ in the cytosol. phospholipase A2, encoded by (Naga_100245g3) or (Naga_100001g207) or (Naga_100097g15) or (Naga_100251g1) or (Naga_100677g1) or (Naga_100009g65) or (Naga_100055g28) or (Naga_102685g1 and Naga_100677g1) or (Naga_100019g38) or (Naga_100247g4) or (Naga_100007g77) or (Naga_100439g1) or (Naga_101539g1).

bombykol biosynthesis
- palmitoyl-CoA + 2 a ferrocytochrome b5 + dioxygen + 2 H+ => (11Z)-hexadecenoyl-CoA + 2 a ferricytochrome b5 + 2 H2O in the cytosol. palmitoyl-CoA Z11-desaturase, encoded by (Naga_101766g1) or (Naga_100042g12) or (Naga_101766g1 and Naga_100042g12) or (Naga_100021g2) or (Naga_101483g1).

L-threonine degradation I
- (2Z)-2-aminobut-2-enoate => 2-iminobutanoate in the cytosol. RXN-15121, no gene assigned.
- 2-iminobutanoate + H2O + H+ => 2-oxobutanoate + ammonium in the cytosol. RXN-15123, encoded by Naga_100086g9.

L-methionine degradation II
- (2Z)-2-aminobut-2-enoate => 2-iminobutanoate in the cytosol. RXN-15121, no gene assigned.
- 2-iminobutanoate + H2O + H+ => 2-oxobutanoate + ammonium in the cytosol. RXN-15123, encoded by Naga_100086g9.

felinine and 3-methyl-3-sulfanylbutan-1-ol biosynthesis
- 2-aminoprop-2-enoate => 2-iminopropanoate in the cytosol. RXN-15124, no gene assigned.
- 2-iminopropanoate + H2O => pyruvate + ammonium in the cytosol. RXN-15127, encoded by Naga_100086g9.

L-serine degradation
- 2-aminoprop-2-enoate => 2-iminopropanoate in the cytosol. RXN-15124, no gene assigned.
- 2-iminopropanoate + H2O => pyruvate + ammonium in the cytosol. RXN-15127, encoded by Naga_100086g9.

D-serine degradation
- 2-aminoprop-2-enoate => 2-iminopropanoate in the cytosol. RXN-15124, no gene assigned.
- 2-iminopropanoate + H2O => pyruvate + ammonium in the cytosol. RXN-15127, encoded by Naga_100086g9.

L-cysteine degradation II
- 2-aminoprop-2-enoate => 2-iminopropanoate in the cytosol. RXN-15124, no gene assigned.
- 2-iminopropanoate + H2O => pyruvate + ammonium in the cytosol. RXN-15127, encoded by Naga_100086g9.

L-tryptophan degradation II (via pyruvate)
- 2-aminoprop-2-enoate => 2-iminopropanoate in the cytosol. RXN-15124, no gene assigned.
- 2-iminopropanoate + H2O => pyruvate + ammonium in the cytosol. RXN-15127, encoded by Naga_100086g9.

protein O-[N-acetyl]-glucosylation
- UDP-N-acetyl-α-D-glucosamine + a [protein]-(L-serine/L-threonine) => UDP + a [protein] N-acetyl-β-D-glucosaminy-(L-serine/L-threonine) + H+ in the cytosol. RXN-15205, encoded by Naga_101554g1 and Naga_100568g5.

sphingolipid biosynthesis (mammals)
- a sphingosine ceramide + a phosphatidylcholine => an N-acyl-sphingosylphosphorylcholine + a 1,2-diacyl-sn-glycerol in the cytosol. ceramide:phosphatidylcholine cholinephosphotransferase, encoded by (Naga_100290g2 and Naga_100007g23) or (Naga_100007g23) or (Naga_100290g2).
- an N-acyl-sphingosylphosphorylcholine + H2O => a sphingosine ceramide + phosphocholine + H+ in the cytosol. Sphingomyelin cholinephosphohydrolase, encoded by Naga_100029g11.

sphingomyelin metabolism
- a sphingosine ceramide + a phosphatidylcholine => an N-acyl-sphingosylphosphorylcholine + a 1,2-diacyl-sn-glycerol in the cytosol. ceramide:phosphatidylcholine cholinephosphotransferase, encoded by (Naga_100290g2 and Naga_100007g23) or (Naga_100007g23) or (Naga_100290g2).
- an N-acyl-sphingosylphosphorylcholine + H2O => a sphingosine ceramide + phosphocholine + H+ in the cytosol. Sphingomyelin cholinephosphohydrolase, encoded by Naga_100029g11.

luteolin triglucuronide degradation
- luteolin 7-O-[β-D-glucosyluronate-(1,2)-β-D-glucosiduronate]-4'-O-β-D-glucosiduronate + H2O => luteolin 7-O-β-D-diglucuronide + β-D-glucuronate in the cytosol. luteolin triglucoronide β-glucuronidase, encoded by Naga_100068g13.
- luteolin 7-O-β-D-glucuronide + H2O => luteolin + β-D-glucuronate + H+ in the cytosol. luteolin monoglucuronide β-glucuronidase, encoded by Naga_100068g13.

oryzalexin D and E biosynthesis
- ent-sandaracopimaradiene + a reduced [NADPH-hemoprotein reductase] + dioxygen => ent-sandaracopimaradien-3β-ol + an oxidized [NADPH-hemoprotein reductase] + H2O in the cytosol. RXN-15379, encoded by Naga_100031g36.

gliotoxin biosynthesis
- 3-benzyl-3,6 -dithio-6-(hydroxymethyl)-diketopiperazine + dioxygen => 3-benzyl-3,6 -disulfide-6-(hydroxymethyl)-diketopiperazine + hydrogen peroxide in the cytosol. FAD-dependent 3-benzyl-3,6 -dithio-6-(hydroxymethyl)-diketopiperazine dithiol oxidase, encoded by (Naga_100037g2) or (Naga_100182g8) or (Naga_100012g63) or (Naga_100010g68) or (Naga_100002g60) or (Naga_100440g4).

nitrate reduction IX (dissimilatory)
- a menaquinone + sn-glycerol 3-phosphate => a menaquinol + glycerone phosphate in the cytosol. RXN-15740, encoded by (Naga_100430g2) or (Naga_100042g20) or (Naga_100011g73) or (Naga_101387g1).

glycerol-3-phosphate to hydrogen peroxide electron transport
- a menaquinone + sn-glycerol 3-phosphate => a menaquinol + glycerone phosphate in the cytosol. RXN-15740, encoded by (Naga_100430g2) or (Naga_100042g20) or (Naga_100011g73) or (Naga_101387g1).

starch degradation I
- a linear malto-oligosaccharide + H2O => β-maltose in the cytosol. RXN-15909, encoded by Naga_100389g3 and Naga_100478g4.
- maltose + H2O => 2 D-glucopyranose in the cytosol. alpha-D-Glucoside glucohydrolase, encoded by (Naga_100017g38) or (Naga_100021g40) or (Naga_100013g26) or (Naga_100001g26).

(4Z,7Z,10Z,13Z,16Z)-docosa-4,7,10,13,16-pentaenoate biosynthesis II (4-desaturase)
- (7Z,10Z,13Z,16Z)-3-oxodocosatetraenoyl-CoA + NADPH + H+ => (3R,7Z,10Z,13Z,16Z)-3-hydroxydocosatetraenoyl-CoA + NADP+ in the cytosol. RXN-16112, encoded by (Naga_100013g49) or (Naga_100005g68).
- (3R,7Z,10Z,13Z,16Z)-3-hydroxydocosatetraenoyl-CoA => (2E,7Z,10Z,13Z,16Z)-docosapentaenoyl-CoA + H2O in the cytosol. RXN-16113, encoded by Naga_100091g10.

stigma estolide biosynthesis
- 1-[18-hydroxyoeoyl]-2-[18-hydroxy-lioleoyl]-sn-glycerol 3-phosphate + H2O => 1-[18-hydroxyoeoyl]-2-[18-hydroxy-linoleoyl]-sn-glycerol + phosphate in the cytosol. RXN-16121, encoded by (Naga_100038g41) or (Naga_100004g39) or (Naga_101434g2).

heparin degradation
- 4-deoxy-2-O-sulfo-β-L-erythro-hex-4-enopyranuronosyl-(1,4)-D-N-sulfoglucosamine 6-O-sulfate + H2O => 4-deoxy-β-L-erythro-hex-4-enopyranuronosyl-(1,4)-D-N-sulfoglucosamine 6-O-sulfate + sulfate + H+ in the cytosol. iduronate-2-sulfatase, encoded by (Naga_100120g18) or (Naga_100017g14).

protein N-glycosylation (Haloferax volcanii)
- ω-saturated C55 dolichol phosphate + GDP-α-D-mannose => β-D-mannosyl-(C55 ω-saturated dolichyl phosphate) + GDP in the cytosol. RXN-16602, encoded by (Naga_100060g11) or (Naga_100003g172).

L-cysteine biosynthesis II (tRNA-dependent)
- an L-cysteinyl-[tRNACys] + H2O => L-cysteine + a tRNACys + H+ in the cytosol. peptidyl-trna hydrolase pth2 domain-containing protein, encoded by (Naga_100023g31) or (Naga_100514g3) or (Naga_100013g17).

tRNA-uridine 2-thiolation (mammalian mitochondria)
- a [3-mercaptopyruvate sulfurtransferase]-S-sulfanyl-L-cysteine + a 5-taurinomethyluridine in tRNA + ATP + a reduced two electron carrier => a 5-taurinomethyl-2-thiouridine in tRNA + a [3-mercaptopyruvate sulfurtransferase]-L-cysteine + AMP + diphosphate + an oxidized electron carrier + H+ in the cytosol. RXN-16821, encoded by (Naga_100192g6) or (Naga_100042g30) or (Naga_100192g6 and Naga_100042g30) or (Naga_100444g4).
- a uridine in tRNA + GTP + taurine + H2O + a 5,10-methylenetetrahydrofolate + an oxidized electron carrier => a 5-taurinomethyluridine in tRNA + GDP + phosphate + a 7,8-dihydrofolate + 2 H+ + a reduced two electron carrier in the cytosol. gtp binding protein 3, encoded by Naga_100011g22.

geraniol biosynthesis (cytosol)
- geranyl diphosphate + H2O => geranyl monophosphate + phosphate + H+ in the cytosol. RXN-17104, encoded by Naga_100063g25.

chlorophyll a degradation I
- epoxypheophorbide a + H2O => red chlorophyll catabolite in the cytosol. RXN-17253, no gene assigned.

chlorophyll a degradation II
- epoxypheophorbide a + H2O => red chlorophyll catabolite in the cytosol. RXN-17253, no gene assigned.

bacteriochlorophyll b biosynthesis
- bacteriochlorophyllide b + geranylgeranyl diphosphate + H+ => geranylgeranyl bacteriochlorophyllide b + diphosphate in the cytosol. RXN-17480, encoded by (Naga_100989g1) or (Naga_101224g2 and Naga_100989g1).

phycoviolobilin biosynthesis
- 6 a reduced ferredoxin [iron-sulfur] cluster + 8 H+ + protoheme + 3 dioxygen => (Z,Z)-biliverdin-IX α + Fe2+ + carbon monoxide + 6 an oxidized ferredoxin [iron-sulfur] cluster + 3 H2O in the cytosol. RXN-17523, encoded by Naga_100502g2.

heme degradation II
- 6 a reduced ferredoxin [iron-sulfur] cluster + 8 H+ + protoheme + 3 dioxygen => (Z,Z)-biliverdin-IX α + Fe2+ + carbon monoxide + 6 an oxidized ferredoxin [iron-sulfur] cluster + 3 H2O in the cytosol. RXN-17523, encoded by Naga_100502g2.

phycoerythrobilin biosynthesis II
- 6 a reduced ferredoxin [iron-sulfur] cluster + 8 H+ + protoheme + 3 dioxygen => (Z,Z)-biliverdin-IX α + Fe2+ + carbon monoxide + 6 an oxidized ferredoxin [iron-sulfur] cluster + 3 H2O in the cytosol. RXN-17523, encoded by Naga_100502g2.

phycocyanobilin biosynthesis
- 6 a reduced ferredoxin [iron-sulfur] cluster + 8 H+ + protoheme + 3 dioxygen => (Z,Z)-biliverdin-IX α + Fe2+ + carbon monoxide + 6 an oxidized ferredoxin [iron-sulfur] cluster + 3 H2O in the cytosol. RXN-17523, encoded by Naga_100502g2.